A KEGG organism pathway
Organism: Agrilutibacter terrestris (Prokaryotes > Bacteria > other Gammaproteobacteria > Agrilutibacter)
Derived from the reference map by orthology, which does not show that the pathway is active here.

[Reaction sequence 1 (genes listed for only part of it)]
1. L-Valine <=> 3-Methyl-2-oxobutanoic acid. L-Valine + 2-Oxoglutarate <=> 3-Methyl-2-oxobutanoic acid + L-Glutamate (R01214, EC 2.6.1.42). Catalysed by branched-chain amino acid aminotransferase: H8B22_04840, H8B22_09865.
2. 3-Methyl-2-oxobutanoic acid => 2-Dehydropantoate. 5,10-Methylenetetrahydrofolate + 3-Methyl-2-oxobutanoic acid + H2O <=> Tetrahydrofolate + 2-Dehydropantoate (R01226, EC 2.1.2.11). Catalysed by 3-methyl-2-oxobutanoate hydroxymethyltransferase: panB (H8B22_12765).
3. 2-Dehydropantoate <=> (R)-Pantoate. Reaction R02472. No gene is listed for this step.
4. New starting compound: L-Aspartate => beta-Alanine. L-Aspartate <=> beta-Alanine + CO2 (R00489, EC 4.1.1.11). Catalysed by aspartate 1-decarboxylase: H8B22_12775.
5. (R)-Pantoate + beta-Alanine => Pantothenate. ATP + (R)-Pantoate + beta-Alanine <=> AMP + Diphosphate + Pantothenate (R02473, EC 6.3.2.1). Catalysed by pantoate--beta-alanine ligase: H8B22_12770.

[Reaction sequence 2 (genes listed for only part of it)]
1. Pantothenate => D-4'-Phosphopantothenate. ATP + Pantothenate <=> ADP + D-4'-Phosphopantothenate (R03018, EC 2.7.1.33). Catalysed by type III pantothenate kinase: H8B22_04515.
2. D-4'-Phosphopantothenate => (R)-4'-Phosphopantothenoyl-L-cysteine. Reaction R04230 or R04231. No gene is listed for this step.
3. (R)-4'-Phosphopantothenoyl-L-cysteine => Pantetheine 4'-phosphate. Reaction R03269. No gene is listed for this step.
4. Pantetheine 4'-phosphate <=> Dephospho-CoA. ATP + Pantetheine 4'-phosphate <=> Diphosphate + Dephospho-CoA (R03035, EC 2.7.7.3). Catalysed by pantetheine-phosphate adenylyltransferase: coaD (H8B22_11680).
5. Dephospho-CoA => CoA. ATP + Dephospho-CoA <=> ADP + CoA (R00130, EC 2.7.1.24). Catalysed by dephospho-CoA kinase: H8B22_03705.

[Further reactions]
Pantetheine 4'-phosphate <=> Dephospho-CoA. Dephospho-CoA + H2O <=> Pantetheine 4'-phosphate + AMP (R03036, EC 3.6.1.9). Catalysed by nucleoside triphosphate diphosphatase: mazG (H8B22_03265).
CoA + Apo-[acyl-carrier protein] => Acyl-carrier protein + Adenosine 3',5'-bisphosphate. CoA + Apo-[acyl-carrier protein] <=> Adenosine 3',5'-bisphosphate + Acyl-carrier protein (R01625, EC 2.7.8.-). Catalysed by 4'-phosphopantetheinyl transferase: H8B22_08205, H8B22_14670.
Pyruvate => (S)-2-Acetolactate. (S)-2-Acetolactate + CO2 <=> 2 Pyruvate (R00226, EC 2.2.1.6). Catalysed by acetolactate synthase I/II/III large subunit: H8B22_04830; acetolactate synthase II small subunit: H8B22_04835.
(S)-2-Acetolactate => (R)-2,3-Dihydroxy-3-methylbutanoate. (R)-2,3-Dihydroxy-3-methylbutanoate + NADP+ <=> (S)-2-Acetolactate + NADPH + H+ (R04439, EC 1.1.1.86). Catalysed by ketol-acid reductoisomerase: ilvC (H8B22_04825).
(R)-2,3-Dihydroxy-3-methylbutanoate => 3-Methyl-2-oxobutanoic acid. (R)-2,3-Dihydroxy-3-methylbutanoate <=> 3-Methyl-2-oxobutanoic acid + H2O (R04441, EC 4.2.1.9). Catalysed by dihydroxy-acid dehydratase: H8B22_04820.
Pantetheine => Pantetheine 4'-phosphate. ATP + Pantetheine <=> ADP + Pantetheine 4'-phosphate (R02971, EC 2.7.1.33). Catalysed by type III pantothenate kinase: H8B22_04515.
N-((R)-Pantothenoyl)-L-cysteine => (R)-4'-Phosphopantothenoyl-L-cysteine. ATP + N-((R)-Pantothenoyl)-L-cysteine <=> ADP + (R)-4'-Phosphopantothenoyl-L-cysteine (R04391, EC 2.7.1.33). Catalysed by type III pantothenate kinase: H8B22_04515.

[Compounds on the reference map, across all species]
CoA; Pyruvate; L-Aspartate; Adenosine 3',5'-bisphosphate; L-Cysteine; beta-Alanine; Uracil; 3-Methyl-2-oxobutanoic acid; L-Valine; Acyl-carrier protein; 5,6-Dihydrouracil; (R)-Pantoate; Spermine; Pantetheine; Pantothenate; Dephospho-CoA; 2-Dehydropantoate; (R)-4-Dehydropantoate; (R)-3,3-Dimethylmalate; Pantetheine 4'-phosphate; 3-Ureidopropionate; D-4'-Phosphopantothenate; Apo-[acyl-carrier protein]; N-((R)-Pantothenoyl)-L-cysteine; (R)-2,3-Dihydroxy-3-methylbutanoate; (R)-4'-Phosphopantothenoyl-L-cysteine; 3-Aminopropanal; Pantothenol; (S)-2-Acetolactate; (R)-4-Phosphopantoate

This pathway is Pantothenate and CoA biosynthesis - Agrilutibacter terrestris.
KEGG pathway lsx00770
Class: Metabolism > Metabolism of cofactors and vitamins

[Modules complete in this genome]
Valine/isoleucine biosynthesis, pyruvate => valine / 2-oxobutanoate => isoleucine (M00019)

[Related pathways]
Glycolysis / Gluconeogenesis; Pyrimidine metabolism; Alanine, aspartate and glutamate metabolism; Cysteine and methionine metabolism; Arginine and proline metabolism; beta-Alanine metabolism; Propanoate metabolism
